Pathway: O-Antigen nucleotide sugar biosynthesis - Mogibacterium neglectum
KEGG pathway mnl00541
Organism: Mogibacterium neglectum (Prokaryotes > Bacteria > Clostridia > Mogibacterium)
Projected from a reference pathway through KEGG orthologs, so not all of it need apply to this organism.
Only part of this genome's gene assignments is listed here.
Class: Metabolism > Glycan biosynthesis and metabolism

Reactions
UDP-2-acetamido-2-deoxy-alpha-D-ribo-hex-3-uluronate => UDP-2-acetamido-3-amino-2,3-dideoxy-alpha-D-glucuronate. UDP-2-acetamido-2-deoxy-alpha-D-ribo-hex-3-uluronate + L-Glutamate <=> UDP-2-acetamido-3-amino-2,3-dideoxy-alpha-D-glucuronate + 2-Oxoglutarate (R10141, EC 2.6.1.98). Catalysed by UDP-2-acetamido-2-deoxy-ribo-hexuluronate aminotransferase: QU661_00485.
UDP-2,3-diacetamido-2,3-dideoxy-alpha-D-glucuronate <=> UDP-2,3-diacetamido-2,3-dideoxy-alpha-D-mannuronate (R09600, EC 5.1.3.23). Catalysed by UDP-GlcNAc3NAcA epimerase: wecB (QU661_00465).
UDP-N-acetyl-alpha-D-glucosamine <=> UDP-N-acetyl-D-mannosamine (R00420, EC 5.1.3.14). Catalysed by UDP-N-acetylglucosamine 2-epimerase (non-hydrolysing): wecB (QU661_00525).

Modules complete in this genome
UDP-ManNAc3NAcA biosynthesis, UDP-GlcNAc => UDP-ManNAc3NAcA (M01035)
